Tyrosine metabolism - Acinetobacter bouvetii
KEGG pathway abou00350
Organism: Acinetobacter bouvetii (Prokaryotes > Bacteria > other Gammaproteobacteria > Acinetobacter)
Genes are placed on KEGG's reference pathway by orthology. The organism may not use every step.
Class: Metabolism > Amino acid metabolism

Homoprotocatechuate degradation, homoprotocatechuate => 2-oxohept-3-enedioate (module M00533, complete in this genome):
(1) 3,4-Dihydroxyphenylacetate <=> 2-Hydroxy-5-carboxymethylmuconate semialdehyde. 3,4-Dihydroxyphenylacetate + Oxygen <=> 2-Hydroxy-5-carboxymethylmuconate semialdehyde (R03303, EC 1.13.11.15). Catalysed by 3,4-dihydroxyphenylacetate 2,3-dioxygenase: hpcB (ACBO_11670).
(2) 2-Hydroxy-5-carboxymethylmuconate semialdehyde <=> 5-Carboxymethyl-2-hydroxymuconate. 2-Hydroxy-5-carboxymethylmuconate semialdehyde + NAD+ + H2O <=> 5-Carboxymethyl-2-hydroxymuconate + NADH + H+ (R04418, EC 1.2.1.60). Catalysed by 5-carboxymethyl-2-hydroxymuconic-semialdehyde dehydrogenase: hpcC (ACBO_11660).
(3) 5-Carboxymethyl-2-hydroxymuconate <=> 5-Carboxy-2-oxohept-3-enedioate (R04379, EC 5.3.3.10). Catalysed by 5-carboxymethyl-2-hydroxymuconate isomerase: hpcD (ACBO_11680), ACBO_24790.
(4) 5-Carboxy-2-oxohept-3-enedioate => 2-Hydroxyhepta-2,4-dienedioate. 5-Carboxy-2-oxohept-3-enedioate <=> 2-Hydroxyhepta-2,4-dienedioate + CO2 (R04380, EC 4.1.1.68). Catalysed by 5-oxopent-3-ene-1,2,5-tricarboxylate decarboxylase / 2-hydroxyhepta-2,4-diene-1,7-dioate isomerase: ACBO_11640, ACBO_11650.
(5) 2-Hydroxyhepta-2,4-dienedioate <=> 2-Oxohept-3-enedioate. 2-Oxohept-3-enedioate <=> 2-Hydroxyhepta-2,4-dienedioate (R04134, EC 5.3.3.-). Catalysed by 5-oxopent-3-ene-1,2,5-tricarboxylate decarboxylase / 2-hydroxyhepta-2,4-diene-1,7-dioate isomerase: ACBO_11640, ACBO_11650.

Tyrosine degradation, tyrosine => homogentisate (module M00044, partly present):
(1) L-Tyrosine <=> 3-(4-Hydroxyphenyl)pyruvate. L-Tyrosine + 2-Oxoglutarate <=> 3-(4-Hydroxyphenyl)pyruvate + L-Glutamate (R00734, EC 2.6.1.1, 2.6.1.57, 2.6.1.9). Catalysed by aspartate aminotransferase: aspC (ACBO_09680); histidinol-phosphate aminotransferase: hisC (ACBO_06360), hisC2 (ACBO_10850); aromatic-amino-acid transaminase: tyrB (ACBO_07720).
(2) 3-(4-Hydroxyphenyl)pyruvate => Homogentisate. 3-(4-Hydroxyphenyl)pyruvate + Oxygen <=> Homogentisate + CO2 (R02521, EC 1.13.11.27). Catalysed by 4-hydroxyphenylpyruvate dioxygenase: hpd (ACBO_07740).
(3) Homogentisate => 4-Maleylacetoacetate. Reaction R02519. No gene is listed for this step.
(4) 4-Maleylacetoacetate <=> 4-Fumarylacetoacetate (R03181, EC 5.2.1.2). Catalysed by maleylacetoacetate isomerase: hmgA (ACBO_09560).
(5) 4-Fumarylacetoacetate => Acetoacetate + Fumarate. Acetoacetate + Fumarate <=> 4-Fumarylacetoacetate + H2O (R01364, EC 3.7.1.2). Catalysed by fumarylacetoacetase: hmgB (ACBO_09570).

Further reactions:
* Tyramine => 4-Hydroxyphenylacetaldehyde. Tyramine + H2O + Oxygen <=> 4-Hydroxyphenylacetaldehyde + Ammonia + Hydrogen peroxide (R02382, EC 1.4.3.21). Catalysed by primary-amine oxidase: tynA (ACBO_09500).
* 4-Hydroxyphenylacetate => 3,4-Dihydroxyphenylacetate. 4-Hydroxyphenylacetate + Oxygen + NADH + H+ <=> 3,4-Dihydroxyphenylacetate + NAD+ + H2O (R02698, EC 1.14.14.9). Catalysed by 4-hydroxyphenylacetate 3-hydroxylase, reductase component: ACBO_11770; 4-hydroxyphenylacetate 3-monooxygenase: ACBO_11760.
* 2-Hydroxyhepta-2,4-dienedioate => 2,4-Dihydroxyhept-2-enedioate. 2-Hydroxyhepta-2,4-dienedioate + H2O <=> 2,4-Dihydroxyhept-2-enedioate (R06897, EC 4.2.1.-). Catalysed by 2-oxo-hept-3-ene-1,7-dioate hydratase: hpcG (ACBO_11690).
* 2,4-Dihydroxyhept-2-enedioate => Succinate semialdehyde. Succinate semialdehyde + Pyruvate <=> 2,4-Dihydroxyhept-2-enedioate (R01647, EC 4.1.2.52). Catalysed by 4-hydroxy-2-oxoheptanedioate aldolase: ACBO_11700, ACBO_14070.
* Succinate semialdehyde => Succinate. Succinate semialdehyde + NAD+ + H2O <=> Succinate + NADH + H+ (R00713, EC 1.2.1.16). Catalysed by succinate-semialdehyde dehydrogenase / glutarate-semialdehyde dehydrogenase: davD (ACBO_11710), gabD (ACBO_15510).
* Succinate semialdehyde => Succinate. Succinate semialdehyde + NADP+ + H2O <=> Succinate + NADPH + H+ (R00714, EC 1.2.1.16, 1.2.1.79). Catalysed by succinate-semialdehyde dehydrogenase / glutarate-semialdehyde dehydrogenase: davD, gabD.
* 2-Oxohept-3-enedioate => 2,4-Dihydroxyhept-2-enedioate. 2-Oxohept-3-enedioate + H2O <=> 2,4-Dihydroxyhept-2-enedioate (R04132, EC 4.2.1.-). Catalysed by 2-oxo-hept-3-ene-1,7-dioate hydratase: hpcG.
* Dopamine => 3,4-Dihydroxyphenylacetaldehyde. Dopamine + H2O + Oxygen <=> 3,4-Dihydroxyphenylacetaldehyde + Ammonia + Hydrogen peroxide (R04300, EC 1.4.3.21). Catalysed by primary-amine oxidase: tynA.
* 3,4-Dihydroxyphenylethyleneglycol <=> 3,4-Dihydroxymandelaldehyde. 3,4-Dihydroxyphenylethyleneglycol + NAD+ <=> 3,4-Dihydroxymandelaldehyde + NADH + H+ (R04880, EC 1.1.1.1). Catalysed by alcohol dehydrogenase: dhaT_2 (ACBO_08530), gbsB (ACBO_18890); S-(hydroxymethyl)glutathione dehydrogenase / alcohol dehydrogenase: adhC (ACBO_16750); alcohol dehydrogenase, propanol-preferring: ACBO_01550; alcohol dehydrogenase: dhaT_1 (ACBO_00970).

Modules complete in this genome:
* Homoprotocatechuate degradation, homoprotocatechuate => 2-oxohept-3-enedioate (M00533)
